MapMan bin: Vesicle trafficking > post-Golgi trafficking > clathrin coated vesicle (CCV) machinery > AP-2 cargo adaptor complex > medium subunit mu (AP2M)
Species: Selaginella moellendorffii
Database: MapMan bin assignment (PLAZA 5.0)
Identifier: 22.3.1.3.3
Parent bin: Vesicle trafficking > post-Golgi trafficking > clathrin coated vesicle (CCV) machinery > AP-2 cargo adaptor complex

Genes assigned to this bin (1):
- SMO146G0287
